Solute transport > carrier-mediated transport > APC superfamily > borate transporter (BOR)
Tarenaya hassleriana, MapMan bin assignment (PLAZA 5.0)

Identifier: 24.2.3.6
Parent bin: Solute transport > carrier-mediated transport > APC superfamily

Genes assigned to this bin (7):
THA.LOC104799225 THA.LOC104802136 THA.LOC104803826 THA.LOC104809261 THA.LOC104812491 THA.LOC104817443 THA.LOC104818859
